Organism: Anthoceros agrestis
Source: MapMan bin assignment (PLAZA 5.0)

Aureusidin synthase (47):
AagrBONN_evm.TU.Sc2ySwM_368.1458, AagrBONN_evm.TU.Sc2ySwM_117.3124, AagrBONN_evm.TU.Sc2ySwM_340.14, AagrBONN_evm.TU.Sc2ySwM_228.5466, AagrBONN_evm.TU.Sc2ySwM_117.3239, AagrBONN_evm.TU.Sc2ySwM_117.3009, AagrBONN_evm.TU.Sc2ySwM_228.4859, AagrBONN_evm.TU.Sc2ySwM_344.3260, AagrBONN_evm.TU.Sc2ySwM_117.2995, AagrBONN_evm.TU.Sc2ySwM_369.185, AagrBONN_evm.TU.Sc2ySwM_228.5410, AagrBONN_evm.TU.Sc2ySwM_117.3035, AagrBONN_evm.TU.Sc2ySwM_228.1346, AagrBONN_evm.TU.Sc2ySwM_344.3910, AagrBONN_evm.TU.Sc2ySwM_362.1487, AagrBONN_evm.TU.Sc2ySwM_344.883, AagrBONN_evm.TU.Sc2ySwM_117.3008, AagrBONN_evm.TU.Sc2ySwM_117.3025, AagrBONN_evm.TU.Sc2ySwM_362.2724, AagrBONN_evm.TU.Sc2ySwM_368.689, AagrBONN_evm.TU.Sc2ySwM_344.3914, AagrBONN_evm.TU.Sc2ySwM_117.2992, AagrBONN_evm.TU.Sc2ySwM_362.1485, AagrBONN_evm.TU.Sc2ySwM_362.1486, AagrBONN_evm.TU.Sc2ySwM_228.1912,
AagrBONN_evm.TU.Sc2ySwM_117.3006, AagrBONN_evm.TU.Sc2ySwM_117.3013, AagrBONN_evm.TU.Sc2ySwM_117.1786, AagrBONN_evm.TU.Sc2ySwM_228.1089, AagrBONN_evm.TU.Sc2ySwM_117.1653, AagrBONN_evm.TU.Sc2ySwM_117.3024, AagrBONN_evm.TU.Sc2ySwM_117.2997, AagrBONN_evm.TU.Sc2ySwM_117.3007, AagrBONN_evm.TU.Sc2ySwM_117.3027, AagrBONN_evm.TU.Sc2ySwM_117.3019, AagrBONN_evm.TU.Sc2ySwM_117.541, AagrBONN_evm.TU.Sc2ySwM_117.1739, AagrBONN_evm.TU.Sc2ySwM_117.3110, AagrBONN_evm.TU.Sc2ySwM_117.1718, AagrBONN_evm.TU.Sc2ySwM_344.2567, AagrBONN_evm.TU.Sc2ySwM_117.3018, AagrBONN_evm.TU.Sc2ySwM_117.3017, AagrBONN_evm.TU.Sc2ySwM_117.2993, AagrBONN_evm.TU.Sc2ySwM_368.681, AagrBONN_evm.TU.Sc2ySwM_117.3078, AagrBONN_evm.TU.Sc2ySwM_344.4834, AagrBONN_evm.TU.Sc2ySwM_344.3912

MapMan bin: Secondary metabolism > phenolics > flavonoid biosynthesis > aurones
Identifier: 9.2.2.8
Parent bin: Secondary metabolism > phenolics > flavonoid biosynthesis
Child terms with annotated genes: Secondary metabolism > phenolics > flavonoid biosynthesis > aurones > aureusidin synthase (47)
